Glycerophospholipid metabolism in Lysobacter capsici AZ78

Class: Membrane lipid metabolism. Proteins placed by automatic annotation (unreviewed entries).

Member: glycerol-3-phosphate dehydrogenase [NAD(P)(+)] (EC 1.1.1.94); glycerol-3-phosphate dehydrogenase (NAD(+)) (EC 1.1.1.8). Genes: gpsA (AZ78_2695, A0A108U9Q0)
  sn-glycerol 3-phosphate + NAD(+) = dihydroxyacetone phosphate + NADH + H(+) [RHEA:11092]
  sn-glycerol 3-phosphate + NADP(+) = dihydroxyacetone phosphate + NADPH + H(+) [RHEA:11096]
